Cell cycle organisation > DNA replication > elongation > DNA polymerase delta complex > component POLD2
Aegilops tauschii, MapMan bin assignment (PLAZA 5.0)

Identifier: 13.2.3.2.2
Parent bin: Cell cycle organisation > DNA replication > elongation > DNA polymerase delta complex

Genes assigned to this bin (1):
- AET4Gv20761800
